UMP biosynthesis via de novo pathway in Helianthus annuus

Class: Pyrimidine metabolism. Proteins placed by automatic annotation (unreviewed entries).

Sub-pathway: (S)-dihydroorotate from bicarbonate
Step 1 of 3: carbamoyl-phosphate synthase (ammonia) (EC 6.3.4.16). Genes: CARB (HannXRQ_Chr15g0493841, A0A251SG41), CARB (HannXRQ_Chr09g0251621, A0A251TUP3)
  hydrogencarbonate + NH4(+) + 2 ATP = carbamoyl phosphate + 2 ADP + phosphate + 2 H(+) [RHEA:18029]
Step 2 of 3: aspartate carbamoyltransferase (EC 2.1.3.2). Genes: HannXRQ_Chr15g0470591 (A0A251S6U3), PYRB3 (HannXRQ_Chr08g0233571, A0A251U9C7)
  carbamoyl phosphate + L-aspartate = N-carbamoyl-L-aspartate + phosphate + H(+) [RHEA:20013]
Step 3 of 3: dihydroorotase (EC 3.5.2.3). Genes: PYR4 (HannXRQ_Chr15g0466031, A0A251S6I7)
  (S)-dihydroorotate + H2O = N-carbamoyl-L-aspartate + H(+) [RHEA:24296]

Sub-pathway: orotate from (S)-dihydroorotate (quinone route)
Step 1 of 1: dihydroorotate dehydrogenase (quinone) (EC 1.3.5.2). Genes: PYRD (HannXRQ_Chr01g0018951, A0A251VPD3), PYRD (HannXRQ_Chr01g0018971, A0A251VRT8)
  (S)-dihydroorotate + a quinone = orotate + a quinol [RHEA:30187]

Sub-pathway: UMP from orotate
Step 2 of 2: orotidine-5'-phosphate decarboxylase (EC 4.1.1.23); orotate phosphoribosyltransferase (EC 2.4.2.10). Genes: HannXRQ_Chr13g0406671 (A0A251STP6), UMPS (HannXRQ_Chr01g0008251, A0A251VLP1)
  orotidine 5'-phosphate + H(+) = UMP + CO2 [RHEA:11596]
  orotidine 5'-phosphate + diphosphate = orotate + 5-phospho-alpha-D-ribose 1-diphosphate [RHEA:10380]
